Pathway: Valine, leucine and isoleucine degradation - Corynebacterium minutissimum
KEGG pathway cmin00280
Organism: Corynebacterium minutissimum (Prokaryotes > Bacteria > Actinomycetota > Corynebacterium)
The steps and any description are KEGG's general ones. This genome's genes are matched to them by orthology.
Class: Metabolism > Amino acid metabolism

Reactions
* L-Leucine <=> 4-Methyl-2-oxopentanoate. L-Leucine + 2-Oxoglutarate <=> 4-Methyl-2-oxopentanoate + L-Glutamate (R01090, EC 2.6.1.42). Catalysed by branched-chain amino acid aminotransferase: ilvE (NCTC10288_00775).
* Enzyme N6-(dihydrolipoyl)lysine => Enzyme N6-(lipoyl)lysine. Enzyme N6-(dihydrolipoyl)lysine + NAD+ <=> Enzyme N6-(lipoyl)lysine + NADH + H+ (R07618, EC 1.8.1.4). Catalysed by dihydrolipoyl dehydrogenase: lpd (NCTC10288_02272).
* Propanoyl-CoA => (S)-Methylmalonyl-CoA. ATP + Propanoyl-CoA + HCO3- <=> ADP + Orthophosphate + (S)-Methylmalonyl-CoA (R01859, EC 6.4.1.3). Catalysed by acetyl-CoA/propionyl-CoA/long-chain acyl-CoA carboxylase, biotin carboxylase, biotin carboxyl carrier protein: accBC2 (NCTC10288_01952), accBC1 (NCTC10288_01994); propionyl-CoA/long-chain acyl-CoA carboxylase carboxyl transferase subunit: dts2 (NCTC10288_01986), dts1 (NCTC10288_01987); acyl-CoA carboxylase epsilon subunit: accE (NCTC10288_01988).
* Acetyl-CoA <=> Acetoacetyl-CoA. 2 Acetyl-CoA <=> CoA + Acetoacetyl-CoA (R00238, EC 2.3.1.9). Catalysed by acetyl-CoA C-acetyltransferase: fadA2 (NCTC10288_00400), bktB (NCTC10288_01963).
* (S)-3-Hydroxyisobutyrate <=> (S)-Methylmalonate semialdehyde. (S)-3-Hydroxyisobutyrate + NAD+ <=> (S)-Methylmalonate semialdehyde + NADH + H+ (R05066, EC 1.1.1.31). Catalysed by 3-hydroxyisobutyrate dehydrogenase: garR (NCTC10288_02219).
* L-Valine <=> 3-Methyl-2-oxobutanoic acid. L-Valine + 2-Oxoglutarate <=> 3-Methyl-2-oxobutanoic acid + L-Glutamate (R01214, EC 2.6.1.42). Catalysed by branched-chain amino acid aminotransferase: ilvE.
* L-Isoleucine <=> (S)-3-Methyl-2-oxopentanoic acid. L-Isoleucine + 2-Oxoglutarate <=> (S)-3-Methyl-2-oxopentanoic acid + L-Glutamate (R02199, EC 2.6.1.42). Catalysed by branched-chain amino acid aminotransferase: ilvE.
* L-3-Aminoisobutanoate <=> (S)-Methylmalonate semialdehyde. L-3-Aminoisobutanoate + 2-Oxoglutarate <=> (S)-Methylmalonate semialdehyde + L-Glutamate (R04188, EC 2.6.1.22). Catalysed by 4-aminobutyrate aminotransferase / (S)-3-amino-2-methylpropionate transaminase / 5-aminovalerate transaminase: gabT2 (NCTC10288_01891).
